Organism: Phototrophicus methaneseepsis ZRK33, genome GCF_015500095.1 (Chloroflexota); 3 of 3 orthologous groups of one pathway present.

- ThrB, Homoserine kinase (COG0083; EC 2.7.1.39): G4Y79_RS15005 (WP_195169085.1, 313 aa), G4Y79_RS17800 (WP_195169601.1, 301 aa)
- SrkA, Homoserine kinase (COG2334; EC 2.7.1.39): G4Y79_RS11180 (WP_195172965.1, 348 aa), G4Y79_RS22415 (WP_195170475.1, 332 aa)
- ThrC, Threonine synthase (COG0498; EC 4.2.3.1): G4Y79_RS15000 (WP_195169084.1, 429 aa), G4Y79_RS17645 (WP_195169574.1, 420 aa), G4Y79_RS22370 (WP_195170466.1, 558 aa), G4Y79_RS22420 (WP_195170476.1, 362 aa)

Pathway or system: Threonine biosynthesis.
